Lipopolysaccharide biosynthesis in Chromatocurvus halotolerans

Class: Bacterial outer membrane biogenesis. Proteins placed by automatic annotation (unreviewed entries).

Member: 3-deoxy-8-phosphooctulonate synthase (EC 2.5.1.55). Genes: kdsA (EV688_10264, A0A4R2KXI9)
  D-arabinose 5-phosphate + phosphoenolpyruvate + H2O = 3-deoxy-alpha-D-manno-2-octulosonate-8-phosphate + phosphate [RHEA:14053]
